Pathway: alendronate pharmacodynamics pathway
Species: Mus musculus
Database: Rat Genome Database Pathway Ontology annotations
Description: The pathway of alendronate-target interaction and of the biochemical or physiological responses to drug. Alendronate is a nitrogenous bisphosphonate drug used to treat bone diseases. Genetic variations can cause differences in the response of the organism to the drug.
Identifier: PW:0002174
Parent terms: is a nitrogenous bisphosphonate pharmacodynamics pathway; is a alendronate drug pathway
Evidence codes: ISO sequence orthology

Genes annotated directly: ISO from SMPDB (22):
Lipa, Idi1, Msmo1, Hmgcs1, Dhcr24, Acat2, Hsd17b7, Fdft1, Cyp51, Sc5d, Ggps1, Pmvk, Lss, Soat1, Hmgcr, Tm7sf2, Mvk, Nsdhl, Ebp, Fdps, Sqle, Mvd
